A KEGG organism pathway
Organism: Pseudoxanthomonas suwonensis 11-1 (Prokaryotes > Bacteria > other Gammaproteobacteria > Pseudoxanthomonas)
Derived from the reference map by orthology, which does not show that the pathway is active here.

Reaction sequence 1
(1) Acetyl-[acyl-carrier protein] + Malonyl-[acyl-carrier protein] => Acetoacetyl-[acp]. Acetyl-[acyl-carrier protein] + Malonyl-[acyl-carrier protein] <=> Acetoacetyl-[acp] + CO2 + Acyl-carrier protein (R04355, EC 2.3.1.179, 2.3.1.41). Catalysed by 3-oxoacyl-[acyl-carrier-protein] synthase I: Psesu_2479, Psesu_2784; 3-oxoacyl-[acyl-carrier-protein] synthase II: Psesu_2001.
(2) Acetoacetyl-[acp] <=> (3R)-3-Hydroxybutanoyl-[acyl-carrier protein]. (3R)-3-Hydroxybutanoyl-[acyl-carrier protein] + NADP+ <=> Acetoacetyl-[acp] + NADPH + H+ (R04533, EC 1.1.1.100). Catalysed by 3-oxoacyl-[acyl-carrier protein] reductase: Psesu_1574, Psesu_2003, Psesu_2788.
(3) (3R)-3-Hydroxybutanoyl-[acyl-carrier protein] <=> But-2-enoyl-[acyl-carrier protein]. (3R)-3-Hydroxybutanoyl-[acyl-carrier protein] <=> But-2-enoyl-[acyl-carrier protein] + H2O (R04428, EC 4.2.1.59). Catalysed by 3-hydroxyacyl-[acyl-carrier protein] dehydratase / trans-2-decenoyl-[acyl-carrier protein] isomerase: Psesu_2478; 3-hydroxyacyl-[acyl-carrier-protein] dehydratase: Psesu_0789.
(4) But-2-enoyl-[acyl-carrier protein] <=> Butyryl-[acp]. Butyryl-[acp] + NAD+ <=> But-2-enoyl-[acyl-carrier protein] + NADH + H+ (R04429, EC 1.3.1.9). Catalysed by enoyl-[acyl-carrier protein] reductase / trans-2-enoyl-CoA reductase (NAD+): Psesu_2682.
(5) Butyryl-[acp] + Malonyl-[acyl-carrier protein] => 3-Oxohexanoyl-[acp]. Butyryl-[acp] + Malonyl-[acyl-carrier protein] <=> 3-Oxohexanoyl-[acp] + CO2 + Acyl-carrier protein (R04952, EC 2.3.1.179, 2.3.1.41). Catalysed by 3-oxoacyl-[acyl-carrier-protein] synthase I: Psesu_2479, Psesu_2784; 3-oxoacyl-[acyl-carrier-protein] synthase II: Psesu_2001.
(6) 3-Oxohexanoyl-[acp] <=> (3R)-3-Hydroxyhexanoyl-[acyl-carrier protein]. (3R)-3-Hydroxyhexanoyl-[acyl-carrier protein] + NADP+ <=> 3-Oxohexanoyl-[acp] + NADPH + H+ (R04953, EC 1.1.1.100). Catalysed by 3-oxoacyl-[acyl-carrier protein] reductase: Psesu_1574, Psesu_2003, Psesu_2788.
(7) (3R)-3-Hydroxyhexanoyl-[acyl-carrier protein] <=> trans-Hex-2-enoyl-[acp]. (3R)-3-Hydroxyhexanoyl-[acyl-carrier protein] <=> trans-Hex-2-enoyl-[acp] + H2O (R04954, EC 4.2.1.59). Catalysed by 3-hydroxyacyl-[acyl-carrier protein] dehydratase / trans-2-decenoyl-[acyl-carrier protein] isomerase: Psesu_2478; 3-hydroxyacyl-[acyl-carrier-protein] dehydratase: Psesu_0789.
(8) trans-Hex-2-enoyl-[acp] <=> Hexanoyl-[acp]. Hexanoyl-[acp] + NAD+ <=> trans-Hex-2-enoyl-[acp] + NADH + H+ (R04955, EC 1.3.1.9). Catalysed by enoyl-[acyl-carrier protein] reductase / trans-2-enoyl-CoA reductase (NAD+): Psesu_2682.
(9) Hexanoyl-[acp] + Malonyl-[acyl-carrier protein] => 3-Oxooctanoyl-[acp]. Hexanoyl-[acp] + Malonyl-[acyl-carrier protein] <=> 3-Oxooctanoyl-[acp] + CO2 + Acyl-carrier protein (R04957, EC 2.3.1.179, 2.3.1.41). Catalysed by 3-oxoacyl-[acyl-carrier-protein] synthase I: Psesu_2479, Psesu_2784; 3-oxoacyl-[acyl-carrier-protein] synthase II: Psesu_2001.
(10) 3-Oxooctanoyl-[acp] <=> (3R)-3-Hydroxyoctanoyl-[acyl-carrier protein]. (3R)-3-Hydroxyoctanoyl-[acyl-carrier protein] + NADP+ <=> 3-Oxooctanoyl-[acp] + NADPH + H+ (R04536, EC 1.1.1.100). Catalysed by 3-oxoacyl-[acyl-carrier protein] reductase: Psesu_1574, Psesu_2003, Psesu_2788.
(11) (3R)-3-Hydroxyoctanoyl-[acyl-carrier protein] <=> trans-Oct-2-enoyl-[acp]. (3R)-3-Hydroxyoctanoyl-[acyl-carrier protein] <=> trans-Oct-2-enoyl-[acp] + H2O (R04537, EC 4.2.1.59). Catalysed by 3-hydroxyacyl-[acyl-carrier protein] dehydratase / trans-2-decenoyl-[acyl-carrier protein] isomerase: Psesu_2478; 3-hydroxyacyl-[acyl-carrier-protein] dehydratase: Psesu_0789.
(12) trans-Oct-2-enoyl-[acp] <=> Octanoyl-[acp]. Octanoyl-[acp] + NAD+ <=> trans-Oct-2-enoyl-[acp] + NADH + H+ (R04958, EC 1.3.1.9). Catalysed by enoyl-[acyl-carrier protein] reductase / trans-2-enoyl-CoA reductase (NAD+): Psesu_2682.
(13) Octanoyl-[acp] + Malonyl-[acyl-carrier protein] => 3-Oxodecanoyl-[acp]. Octanoyl-[acp] + Malonyl-[acyl-carrier protein] <=> 3-Oxodecanoyl-[acp] + CO2 + Acyl-carrier protein (R04960, EC 2.3.1.179, 2.3.1.41). Catalysed by 3-oxoacyl-[acyl-carrier-protein] synthase I: Psesu_2479, Psesu_2784; 3-oxoacyl-[acyl-carrier-protein] synthase II: Psesu_2001.
(14) 3-Oxodecanoyl-[acp] <=> (3R)-3-Hydroxydecanoyl-[acyl-carrier protein]. (3R)-3-Hydroxydecanoyl-[acyl-carrier protein] + NADP+ <=> 3-Oxodecanoyl-[acp] + NADPH (R04534, EC 1.1.1.100). Catalysed by 3-oxoacyl-[acyl-carrier protein] reductase: Psesu_1574, Psesu_2003, Psesu_2788.
(15) (3R)-3-Hydroxydecanoyl-[acyl-carrier protein] <=> trans-Dec-2-enoyl-[acp]. (3R)-3-Hydroxydecanoyl-[acyl-carrier protein] <=> trans-Dec-2-enoyl-[acp] + H2O (R04535, EC 4.2.1.59). Catalysed by 3-hydroxyacyl-[acyl-carrier protein] dehydratase / trans-2-decenoyl-[acyl-carrier protein] isomerase: Psesu_2478; 3-hydroxyacyl-[acyl-carrier-protein] dehydratase: Psesu_0789.
(16) trans-Dec-2-enoyl-[acp] <=> Decanoyl-[acp]. Decanoyl-[acp] + NAD+ <=> trans-Dec-2-enoyl-[acp] + NADH + H+ (R04961, EC 1.3.1.9). Catalysed by enoyl-[acyl-carrier protein] reductase / trans-2-enoyl-CoA reductase (NAD+): Psesu_2682.
(17) Decanoyl-[acp] + Malonyl-[acyl-carrier protein] => 3-Oxododecanoyl-[acp]. Decanoyl-[acp] + Malonyl-[acyl-carrier protein] <=> 3-Oxododecanoyl-[acp] + CO2 + Acyl-carrier protein (R04963, EC 2.3.1.179, 2.3.1.41). Catalysed by 3-oxoacyl-[acyl-carrier-protein] synthase I: Psesu_2479, Psesu_2784; 3-oxoacyl-[acyl-carrier-protein] synthase II: Psesu_2001.
(18) 3-Oxododecanoyl-[acp] <=> (3R)-3-Hydroxydodecanoyl-[acyl-carrier protein]. (3R)-3-Hydroxydodecanoyl-[acyl-carrier protein] + NADP+ <=> 3-Oxododecanoyl-[acp] + NADPH + H+ (R04964, EC 1.1.1.100). Catalysed by 3-oxoacyl-[acyl-carrier protein] reductase: Psesu_1574, Psesu_2003, Psesu_2788.
(19) (3R)-3-Hydroxydodecanoyl-[acyl-carrier protein] <=> trans-Dodec-2-enoyl-[acp]. (3R)-3-Hydroxydodecanoyl-[acyl-carrier protein] <=> trans-Dodec-2-enoyl-[acp] + H2O (R04965, EC 4.2.1.59). Catalysed by 3-hydroxyacyl-[acyl-carrier protein] dehydratase / trans-2-decenoyl-[acyl-carrier protein] isomerase: Psesu_2478; 3-hydroxyacyl-[acyl-carrier-protein] dehydratase: Psesu_0789.
(20) trans-Dodec-2-enoyl-[acp] <=> Dodecanoyl-[acyl-carrier protein]. Dodecanoyl-[acyl-carrier protein] + NAD+ <=> trans-Dodec-2-enoyl-[acp] + NADH + H+ (R04724, EC 1.3.1.9). Catalysed by enoyl-[acyl-carrier protein] reductase / trans-2-enoyl-CoA reductase (NAD+): Psesu_2682.
(21) Dodecanoyl-[acyl-carrier protein] + Malonyl-[acyl-carrier protein] => 3-Oxotetradecanoyl-[acp]. Dodecanoyl-[acyl-carrier protein] + Malonyl-[acyl-carrier protein] <=> 3-Oxotetradecanoyl-[acp] + CO2 + Acyl-carrier protein (R04726, EC 2.3.1.179, 2.3.1.41). Catalysed by 3-oxoacyl-[acyl-carrier-protein] synthase I: Psesu_2479, Psesu_2784; 3-oxoacyl-[acyl-carrier-protein] synthase II: Psesu_2001.
(22) 3-Oxotetradecanoyl-[acp] <=> (3R)-3-Hydroxytetradecanoyl-[acyl-carrier protein]. (3R)-3-Hydroxytetradecanoyl-[acyl-carrier protein] + NADP+ <=> 3-Oxotetradecanoyl-[acp] + NADPH + H+ (R04566, EC 1.1.1.100). Catalysed by 3-oxoacyl-[acyl-carrier protein] reductase: Psesu_1574, Psesu_2003, Psesu_2788.
(23) (3R)-3-Hydroxytetradecanoyl-[acyl-carrier protein] <=> trans-Tetradec-2-enoyl-[acp]. (3R)-3-Hydroxytetradecanoyl-[acyl-carrier protein] <=> trans-Tetradec-2-enoyl-[acp] + H2O (R04568, EC 4.2.1.59). Catalysed by 3-hydroxyacyl-[acyl-carrier protein] dehydratase / trans-2-decenoyl-[acyl-carrier protein] isomerase: Psesu_2478; 3-hydroxyacyl-[acyl-carrier-protein] dehydratase: Psesu_0789.
(24) trans-Tetradec-2-enoyl-[acp] <=> Tetradecanoyl-[acp]. Tetradecanoyl-[acp] + NAD+ <=> trans-Tetradec-2-enoyl-[acp] + NADH + H+ (R04966, EC 1.3.1.9). Catalysed by enoyl-[acyl-carrier protein] reductase / trans-2-enoyl-CoA reductase (NAD+): Psesu_2682.
(25) Tetradecanoyl-[acp] + Malonyl-[acyl-carrier protein] => 3-Oxohexadecanoyl-[acp]. Tetradecanoyl-[acp] + Malonyl-[acyl-carrier protein] <=> 3-Oxohexadecanoyl-[acp] + CO2 + Acyl-carrier protein (R04968, EC 2.3.1.179, 2.3.1.41). Catalysed by 3-oxoacyl-[acyl-carrier-protein] synthase I: Psesu_2479, Psesu_2784; 3-oxoacyl-[acyl-carrier-protein] synthase II: Psesu_2001.
(26) 3-Oxohexadecanoyl-[acp] <=> (3R)-3-Hydroxypalmitoyl-[acyl-carrier protein]. (3R)-3-Hydroxypalmitoyl-[acyl-carrier protein] + NADP+ <=> 3-Oxohexadecanoyl-[acp] + NADPH + H+ (R04543, EC 1.1.1.100). Catalysed by 3-oxoacyl-[acyl-carrier protein] reductase: Psesu_1574, Psesu_2003, Psesu_2788.
(27) (3R)-3-Hydroxypalmitoyl-[acyl-carrier protein] <=> trans-Hexadec-2-enoyl-[acp]. (3R)-3-Hydroxypalmitoyl-[acyl-carrier protein] <=> trans-Hexadec-2-enoyl-[acp] + H2O (R04544, EC 4.2.1.59). Catalysed by 3-hydroxyacyl-[acyl-carrier protein] dehydratase / trans-2-decenoyl-[acyl-carrier protein] isomerase: Psesu_2478; 3-hydroxyacyl-[acyl-carrier-protein] dehydratase: Psesu_0789.
(28) trans-Hexadec-2-enoyl-[acp] <=> Hexadecanoyl-[acp]. Hexadecanoyl-[acp] + NAD+ <=> trans-Hexadec-2-enoyl-[acp] + NADH + H+ (R04969, EC 1.3.1.9). Catalysed by enoyl-[acyl-carrier protein] reductase / trans-2-enoyl-CoA reductase (NAD+): Psesu_2682.

Reaction sequence 2 (genes listed for only part of it)
(1) Acetyl-CoA <=> Malonyl-CoA. ATP + Acetyl-CoA + HCO3- <=> ADP + Orthophosphate + Malonyl-CoA (R00742, EC 6.4.1.2). Catalysed by acetyl-CoA carboxylase, biotin carboxylase subunit: Psesu_0406; acetyl-CoA carboxylase carboxyl transferase subunit alpha: Psesu_2217; acetyl-CoA carboxylase carboxyl transferase subunit beta: Psesu_1850; acetyl-CoA carboxylase biotin carboxyl carrier protein: Psesu_0408.
(2) Malonyl-CoA => Malonyl-[acyl-carrier protein]. Malonyl-CoA + Acyl-carrier protein <=> CoA + Malonyl-[acyl-carrier protein] (R01626, EC 2.3.1.39). Catalysed by [acyl-carrier-protein] S-malonyltransferase: Psesu_2004.
(3) From the substrate of step 1: Acetyl-CoA => Acetyl-[acyl-carrier protein]. Reaction R01624. No gene is listed for this step.
(4) Acetyl-[acyl-carrier protein] + Malonyl-[acyl-carrier protein] => Acetoacetyl-[acp]. Reaction R04355 (Psesu_2479, Psesu_2784, Psesu_2001), as in step 1 of reaction sequence 1.
- Alternative to steps 3-4: Acetyl-CoA + Malonyl-[acyl-carrier protein] => Acetoacetyl-[acp]. Acetyl-CoA + Malonyl-[acyl-carrier protein] <=> Acetoacetyl-[acp] + CoA + CO2 (R10707, EC 2.3.1.180). Catalysed by 3-oxoacyl-[acyl-carrier-protein] synthase III: Psesu_2005.

Further reactions
- Hexadecanoic acid => Palmitoyl-CoA. ATP + Hexadecanoic acid + CoA <=> AMP + Palmitoyl-CoA + Diphosphate (R01280, EC 6.2.1.3). Catalysed by long-chain-fatty-acid---CoA ligase: Psesu_1699.
- Acyl-[acyl-carrier protein] + Malonyl-[acyl-carrier protein] => 3-Oxoacyl-[acyl-carrier protein]. Acyl-[acyl-carrier protein] + Malonyl-[acyl-carrier protein] <=> 3-Oxoacyl-[acyl-carrier protein] + CO2 + Acyl-carrier protein (R02768, EC 2.3.1.179, 2.3.1.41). Catalysed by 3-oxoacyl-[acyl-carrier-protein] synthase I: Psesu_2479, Psesu_2784; 3-oxoacyl-[acyl-carrier-protein] synthase II: Psesu_2001.
- 3-Oxoacyl-[acyl-carrier protein] <=> (3R)-3-Hydroxyacyl-[acyl-carrier protein]. (3R)-3-Hydroxyacyl-[acyl-carrier protein] + NADP+ <=> 3-Oxoacyl-[acyl-carrier protein] + NADPH + H+ (R02767, EC 1.1.1.100). Catalysed by 3-oxoacyl-[acyl-carrier protein] reductase: Psesu_1574, Psesu_2003, Psesu_2788.
- (3R)-3-Hydroxyacyl-[acyl-carrier protein] <=> trans-2,3-Dehydroacyl-[acyl-carrier protein]. (3R)-3-Hydroxyacyl-[acyl-carrier protein] <=> trans-2,3-Dehydroacyl-[acyl-carrier protein] + H2O (R10208, EC 4.2.1.59). Catalysed by 3-hydroxyacyl-[acyl-carrier protein] dehydratase / trans-2-decenoyl-[acyl-carrier protein] isomerase: Psesu_2478; 3-hydroxyacyl-[acyl-carrier-protein] dehydratase: Psesu_0789.
- trans-2,3-Dehydroacyl-[acyl-carrier protein] <=> Acyl-[acyl-carrier protein]. Acyl-[acyl-carrier protein] + NAD+ <=> trans-2,3-Dehydroacyl-[acyl-carrier protein] + NADH + H+ (R01403, EC 1.3.1.9). Catalysed by enoyl-[acyl-carrier protein] reductase / trans-2-enoyl-CoA reductase (NAD+): Psesu_2682.
- Hexadecanoyl-[acp] + Malonyl-[acyl-carrier protein] => 3-Oxostearoyl-[acp]. Hexadecanoyl-[acp] + Malonyl-[acyl-carrier protein] <=> 3-Oxostearoyl-[acp] + Acyl-carrier protein + CO2 (R07762, EC 2.3.1.179, 2.3.1.41). Catalysed by 3-oxoacyl-[acyl-carrier-protein] synthase I: Psesu_2479, Psesu_2784; 3-oxoacyl-[acyl-carrier-protein] synthase II: Psesu_2001.
- 3-Oxostearoyl-[acp] <=> (3R)-3-Hydroxyoctadecanoyl-[acyl-carrier protein]. 3-Oxostearoyl-[acp] + NADPH + H+ <=> (3R)-3-Hydroxyoctadecanoyl-[acyl-carrier protein] + NADP+ (R07763, EC 1.1.1.100). Catalysed by 3-oxoacyl-[acyl-carrier protein] reductase: Psesu_1574, Psesu_2003, Psesu_2788.
- (3R)-3-Hydroxyoctadecanoyl-[acyl-carrier protein] <=> (2E)-Octadecenoyl-[acp]. (3R)-3-Hydroxyoctadecanoyl-[acyl-carrier protein] <=> (2E)-Octadecenoyl-[acp] + H2O (R07764, EC 2.3.1.-, 4.2.1.-). Catalysed by 3-hydroxyacyl-[acyl-carrier-protein] dehydratase: Psesu_0789.
- trans-Dec-2-enoyl-[acp] <=> cis-Dec-3-enoyl-[acp] (R07639, EC 5.3.3.14). Catalysed by 3-hydroxyacyl-[acyl-carrier protein] dehydratase / trans-2-decenoyl-[acyl-carrier protein] isomerase: Psesu_2478.
- Long-chain fatty acid => Long-chain acyl-CoA. ATP + Long-chain fatty acid + CoA <=> AMP + Diphosphate + Long-chain acyl-CoA (R00390, EC 6.2.1.3). Catalysed by long-chain-fatty-acid---CoA ligase: Psesu_1699.

Other genes on the map
- Psesu_2002: acyl carrier protein [K02078]
- Psesu_2795: phosphopantetheine-binding protein [K02078]

Name of this pathway: Fatty acid biosynthesis - Pseudoxanthomonas suwonensis 11-1
KEGG pathway psu00061
Class: Metabolism > Lipid metabolism

Modules complete in this genome
- beta-Oxidation, acyl-CoA synthesis (M00086)
- Fatty acid biosynthesis, initiation (M00082)
- Fatty acid biosynthesis, elongation (M00083)
